Organism: Mus musculus

Inferred computationally, by protein orthology, from the curated human pathway; names of forms and residue numbers follow that pathway's proteins.

Steps, following the curated links (steps without a link are placed after those that make their inputs):

Reaction 1: IL2RB binds JAK1
Equation: JAK1 [cytosol] + IL2RB [plasma membrane] → IL2RB:JAK1 [plasma membrane]
Where:
  IL2RB:JAK1 = complex of JAK1, IL2RB
PMID: 7973659, 7973658, 9553136, 7514277
Next: step 5
Leads on, in another pathway, to: IL15:IL15RA binds IL2RB:JAK1 and IL2RG:JAK3; IL15 binds IL2RB:JAK1 and IL2RG:JAK3

Reaction 2: JAK3 binds JAK3 inhibitors
Equation: JAK3 inhibitors + JAK3 → JAK3:JAK3 inhibitors
Compartment: cytosol
Where:
  JAK3 inhibitors = any of LY3009104, ACP-196, INC424, CP-690550, ibrutinib
  LY3009104 = baricitinib [Guide to Pharmacology:7792]
  ACP-196 = acalabrutinib [Guide to Pharmacology:8912]
  INC424 = ruxolitinib [Guide to Pharmacology:5688]
  CP-690550 = tofacitinib [Guide to Pharmacology:5677]
  ibrutinib = ibrutinib [Guide to Pharmacology:6912]
  JAK3:JAK3 inhibitors = complex of JAK3 inhibitors, JAK3
PMID: 21105711, 24417533, 32278797, 14593182, 29139090, 31918398, 32032529

Reaction 3: IL2RG binds JAK3
Equation: JAK3 [cytosol] + Il2rg [plasma membrane] → IL2RG:JAK3 [plasma membrane]
Inhibited by: JAK3:JAK3 inhibitors [cytosol]
Where:
  IL2RG:JAK3 = complex of JAK3, Il2rg
PMID: 7973659, 7973658, 11741532, 9553136, 9192665, 7514277
Next: step 6
Leads on, in another pathway, to: IL7:IL7R:JAK1 binds IL2RG:JAK3; IL21:IL21R:JAK1 binds IL2RG:JAK3; IL15:IL15RA binds IL2RB:JAK1 and IL2RG:JAK3; IL4:IL4R:JAK2 binds IL2RG:JAK3; IL15 binds IL2RB:JAK1 and IL2RG:JAK3; IL9 binds IL9R:JAK1 and IL2RG:JAK3

Reaction 4: Interleukin-2 receptor alpha binds interleukin-2
Equation: IL2 [extracellular region] + IL2RA [plasma membrane] → IL2:IL2RA [plasma membrane]
Where:
  IL2:IL2RA = complex of IL2, IL2RA
PMID: 1526987, 15178252, 2983318, 16293754, 21119631, 16477002, 1631559
Next: step 5

Reaction 5: Interleukin-2 receptor alpha:IL2 binds Interleukin-2 receptor beta
Equation: IL2:IL2RA + IL2RB:JAK1 → IL2:IL2RA:IL2RB:JAK1
Compartment: plasma membrane
Where:
  IL2:IL2RA:IL2RB:JAK1 = complex of IL2:IL2RA, IL2RB:JAK1
PMID: 15178252, 16477002
Next: step 6

Reaction 6: Interleukin-2: IL2 receptor alpha:beta binds IL2 receptor gamma subunit
Equation: IL2RG:JAK3 + IL2:IL2RA:IL2RB:JAK1 → IL2:IL2R trimer:JAK1:JAK3
Compartment: plasma membrane
Where:
  IL2:IL2R trimer:JAK1:JAK3 = complex of IL2RG:JAK3, IL2:IL2RA:IL2RB:JAK1
PMID: 15178252, 16293754, 16477002
Next: step 7

Reaction 7: Within the IL-2R complex JAK3 phosphorylates JAK1
Equation: IL2:IL2R trimer:JAK1:JAK3 [plasma membrane] + ATP [cytosol] → ADP [cytosol] + IL2:IL2R trimer:p-JAK1:JAK3 [plasma membrane]
Catalyst: IL2:IL2R trimer:JAK1:JAK3 [plasma membrane], protein tyrosine kinase activity (active unit: JAK3) (EC 2.7.10.2)
Where:
  IL2:IL2R trimer:p-JAK1:JAK3 = complex of IL2RG:JAK3, IL2RA:IL2RB:p-JAK1:IL2
  IL2RA:IL2RB:p-JAK1:IL2 = complex of IL2, IL2RA:IL2RB:p-JAK1
  IL2RA:IL2RB:p-JAK1 = complex of IL2RA, IL2RB:p-JAK1
  IL2RB:p-JAK1 = complex of IL2RB, p-Y-JAK1 (Jak1)
  p-Y-JAK1 (Jak1): with O4'-phospho-L-tyrosine
PMID: 7659163, 7481768, 10825200, 9382798, 7568005, 11750878, 8022485, 9590172, 8777722, 10889465
Next: step 14, step 8

Reaction 8: JAK1 phosphorylates Y338, Y392 and Y510 of IL2RB
Equation: 3 ATP [cytosol] + IL2:IL2R trimer:p-JAK1:JAK3 [plasma membrane] → 3 ADP [cytosol] + IL2:IL2R trimer p-(Y338,392,510) beta subunit:p-JAK1:JAK3 [plasma membrane]
Catalyst: IL2:IL2R trimer:p-JAK1:JAK3 [plasma membrane], protein tyrosine kinase activity (active unit: JAK1) (EC 2.7.10.2)
Where:
  IL2:IL2R trimer p-(Y338,392,510) beta subunit:p-JAK1:JAK3 = complex of IL2RG:JAK3, phospho-Il2rb {O4'-phospho-L-tyrosine at 364, O4'-phospho-L-tyrosine at 418, O4'-phospho-L-tyrosine at 536}, IL2, IL2RA, p-Y-JAK1 (Jak1)
PMID: 8700888, 11356007, 9793823
Next: step 9, step 12

Reaction 9: Phosphorylation of IL2RB Y338, Y392 or Y510 enables STAT recruitment
Equation: STAT5A,STAT5B [cytosol] + IL2:IL2R trimer p-(Y338,392,510) beta subunit:p-JAK1:JAK3 [plasma membrane] → IL2:IL2R trimer p-(Y338,392,510) beta subunit:p-JAK1:JAK3:STAT5 [plasma membrane]
Where:
  STAT5A,STAT5B = any of STAT5A, STAT5B
  IL2:IL2R trimer p-(Y338,392,510) beta subunit:p-JAK1:JAK3:STAT5 = complex of STAT5A,STAT5B, IL2:IL2R trimer p-(Y338,392,510) beta subunit:p-JAK1:JAK3
PMID: 8700888, 8702919, 8631883, 7568001, 9846704, 9793823
Next: step 10

Reaction 10: Recruited STAT5 is phosphorylated
Equation: ATP [cytosol] + IL2:IL2R trimer p-(Y338,392,510) beta subunit:p-JAK1:JAK3:STAT5 [plasma membrane] → ADP [cytosol] + IL2:IL2R trimer p-(Y338,Y392, Y510) beta subunit:p-JAK1:JAK3:p-STAT5 [plasma membrane]
Catalyst: IL2:IL2R trimer p-(Y338,392,510) beta subunit:p-JAK1:JAK3:STAT5 [plasma membrane], protein tyrosine kinase activity (EC 2.7.10.2)
Where:
  IL2:IL2R trimer p-(Y338,Y392, Y510) beta subunit:p-JAK1:JAK3:p-STAT5 = complex of p-STAT5A, p-STAT5B, IL2:IL2R trimer p-(Y338,392,510) beta subunit:p-JAK1:JAK3
  p-STAT5A, p-STAT5B = any of phospho-Stat5a, phospho-Stat5b {O4'-phospho-L-tyrosine at 699}
  phospho-Stat5a: with O4'-phospho-L-tyrosine at 694
PMID: 8631883, 7568001, 10851055, 12407017
Next: step 11

Reaction 11: Phosphorylated STAT5 is released
Equation: IL2:IL2R trimer p-(Y338,Y392, Y510) beta subunit:p-JAK1:JAK3:p-STAT5 [plasma membrane] → p-STAT5A, p-STAT5B [cytosol] + IL2:IL2R trimer p-(Y338,392,510) beta subunit:p-JAK1:JAK3 [plasma membrane]
PMID: 11426647, 9030599

Reaction 12: Phosphorylation of IL2RB Y338 enables SHC recruitment
Equation: SHC1 [cytosol] + IL2:IL2R trimer p-(Y338,392,510) beta subunit:p-JAK1:JAK3 [plasma membrane] → IL2:IL2R trimer p-(Y338,392,510)-beta subunit:p-JAK1:JAK3:SHC [plasma membrane]
Where:
  IL2:IL2R trimer p-(Y338,392,510)-beta subunit:p-JAK1:JAK3:SHC = complex of SHC1, IL2:IL2R trimer p-(Y338,392,510) beta subunit:p-JAK1:JAK3
PMID: 8700888, 7499411, 8643566
Next: step 13

Reaction 13: SHC1 bound to IL2 receptor is phosphorylated
Equation: ATP [cytosol] + IL2:IL2R trimer p-(Y338,392,510)-beta subunit:p-JAK1:JAK3:SHC [plasma membrane] → IL2:IL2R trimer p-(Y338,392,510)-beta subunit:p-JAK1:JAK3:p-SHC [plasma membrane] + ADP [cytosol]
Catalyst: SHC kinases in IL2 signaling [cytosol], protein tyrosine kinase activity (EC 2.7.10.2)
Where:
  IL2:IL2R trimer p-(Y338,392,510)-beta subunit:p-JAK1:JAK3:p-SHC = complex of phospho-Shc1(1-583) {O4'-phospho-L-tyrosine}, IL2:IL2R trimer p-(Y338,392,510) beta subunit:p-JAK1:JAK3
  SHC kinases in IL2 signaling = any of p-Y-JAK1 (Jak1), LCK
PMID: 2000405, 8294403, 8119884, 9793823
Leads on, in another pathway, to: Phosphorylated SHC1 recruits SHIP; Phosphorylated SHC recruits GRB2:SOS1; Phosphorylated SHC1 recruits GRB2:GAB2

Reaction 14: SYK binds IL2RB
Equation: SYK [cytosol] + IL2:IL2R trimer:p-JAK1:JAK3 [plasma membrane] → IL2:IL2R trimer:p-JAK1:JAK3:SYK [plasma membrane]
Where:
  IL2:IL2R trimer:p-JAK1:JAK3:SYK = complex of SYK, IL2:IL2R trimer:p-JAK1:JAK3
PMID: 7600304
Next: step 15

Reaction 15: SYK is a substrate for JAK1
Equation: ATP [cytosol] + IL2:IL2R trimer:p-JAK1:JAK3:SYK [plasma membrane] → ADP [cytosol] + IL2:IL2R trimer:p-JAK1:JAK3:p-SYK [plasma membrane]
Catalyst: IL2:IL2R trimer:p-JAK1:JAK3:SYK [plasma membrane], protein tyrosine kinase activity (active unit: p-Y-JAK1 (Jak1)) (EC 2.7.10.2)
Where:
  IL2:IL2R trimer:p-JAK1:JAK3:p-SYK = complex of p-Y-SYK (Syk), IL2:IL2R trimer:p-JAK1:JAK3
  p-Y-SYK (Syk): with O4'-phospho-L-tyrosine
PMID: 10825200

Reaction 16: PTK2B binds JAK3
Equation: PTK2B + JAK3 → JAK3:PYK2
Compartment: cytosol
Where:
  JAK3:PYK2 = complex of PTK2B, JAK3
PMID: 9512511, 15888917
Next: step 17

Reaction 17: PTK2B is phosphorylated
Equation: JAK3:PYK2 → JAK3:p-PYK2
Compartment: cytosol
Where:
  JAK3:p-PYK2 = complex of JAK3, p-Y-PTK2B (Ptk2b)
  p-Y-PTK2B (Ptk2b): with O4'-phospho-L-tyrosine
PMID: 9512511, 19207108, 15888917

Genes (12): Il2, Il2ra, Il2rb, Il2rg, Jak1, Jak3, Lck, Ptk2b, Shc1, Stat5a, Stat5b, Syk

These steps make up the pathway: Interleukin-2 signaling
Reactome R-MMU-9020558; GO: interleukin-2-mediated signaling pathway (GO:0038110)

Part of: Interleukin-2 family signaling

PMID: 18062768, 17936914, 6975347, 1545122, 3116143, 12525482, 6815536, 3095922, 3098894